Calvin cycle in Rippkaea orientalis PCC 8801

Class: Carbohydrate biosynthesis. Proteins placed by automatic annotation (unreviewed entries).

Member: fructose-bisphosphatase (EC 3.1.3.11). Genes: fbp (PCC8801_0430, B7JUE7)
  beta-D-fructose 1,6-bisphosphate + H2O = beta-D-fructose 6-phosphate + phosphate [RHEA:11064]
Member: fructose-bisphosphatase (EC 3.1.3.11); sedoheptulose-bisphosphatase (EC 3.1.3.37). Genes: PCC8801_3646 (B7K1R6)
  beta-D-fructose 1,6-bisphosphate + H2O = beta-D-fructose 6-phosphate + phosphate [RHEA:11064]
  D-sedoheptulose 1,7-bisphosphate + H2O = D-sedoheptulose 7-phosphate + phosphate [RHEA:17461]
